1-deoxy-D-xylulose 5-phosphate biosynthesis in Marinigracilibium pacificum

Class: Metabolic intermediate biosynthesis. Proteins placed by automatic annotation (unreviewed entries).

Sub-pathway: 1-deoxy-D-xylulose 5-phosphate from D-glyceraldehyde 3-phosphate and pyruvate
Step 1 of 1: 1-deoxy-D-xylulose-5-phosphate synthase (EC 2.2.1.7). Genes: dxs (HH304_03330, A0A848IUP6)
  D-glyceraldehyde 3-phosphate + pyruvate + H(+) = 1-deoxy-D-xylulose 5-phosphate + CO2 [RHEA:12605]
